Organism: Mus musculus (translated from human by orthology)

Regulation collected from pathway and interaction resources:
Binding partners, no direction known: Ewsr1 [HPRD, SPIKE; PMID 16189514, 17145710]; Smad4 [HPRD, SPIKE; PMID 15231748]

Target: Rmnd5b
Identifier: Q91YQ7
Protein name: E3 ubiquitin-protein transferase RMND5B